Photosynthesis > photophosphorylation > cytochrome b6/f complex
Phyllostachys edulis, MapMan bin assignment (PLAZA 5.0)

Identifier: 1.1.2
Parent bin: Photosynthesis > photophosphorylation
Child terms with annotated genes: Photosynthesis > photophosphorylation > cytochrome b6/f complex > apocytochrome f component PetA (1); Photosynthesis > photophosphorylation > cytochrome b6/f complex > Rieske iron-sulfur component PetC (1); Photosynthesis > photophosphorylation > cytochrome b6/f complex > component PetM/VII (2); Photosynthesis > photophosphorylation > cytochrome b6/f complex > assembly (17)

Photosynthesis > photophosphorylation > cytochrome b6/f complex > apocytochrome f component PetA (1):
PH02Gene25496

Photosynthesis > photophosphorylation > cytochrome b6/f complex > Rieske iron-sulfur component PetC (1):
PH02Gene40575

Photosynthesis > photophosphorylation > cytochrome b6/f complex > component PetM/VII (2):
- PH02Gene20993
- PH02Gene17778

Photosynthesis > photophosphorylation > cytochrome b6/f complex > assembly (17):
PH02Gene00469, PH02Gene06873, PH02Gene09872, PH02Gene10353, PH02Gene13420, PH02Gene17772, PH02Gene20977, PH02Gene20988, PH02Gene26263, PH02Gene29891, PH02Gene32050, PH02Gene36311, PH02Gene41018, PH02Gene41418, PH02Gene45585, PH02Gene47004, PH02Gene48620
